Inorganic Ion Transport and Metabolism in Carnobacterium alterfunditum DSM 5972 pf4
Subsystem of EMBL GEMs Carnobacterium alterfunditum DSM 5972 pf4, a genome-scale metabolic model of Carnobacterium alterfunditum DSM 5972 pf4. It holds 28 reactions and 11 genes.
The model file names no subsystems; reactions are grouped by the subsystem or pathway that their identifiers have in BiGG, VMH, KEGG or MetaCyc, so a group may be only a fragment of its pathway.

- Arsenate + 2 Reduced glutathione → Arsenite + Oxidized glutathione + H2O in the cytosol. Arsenate reductase (EC 1.20.4.1), encoded by WP_034548105.1.
- H+ [cytosol] + 2 Chloride [periplasm] → 2 Chloride [cytosol] + H+ [periplasm]. Chloride transport out via proton antiport (2:1) (periplasm), encoded by WP_034547035.1.
- 4 Cu+ + 4 H+ + O2 → 4 Cu2+ + 2 H2O in the periplasm. Cuprous Oxidase (Cu+1) (EC 1.16.3), encoded by WP_034547624.1 or WP_034547752.1.
- Cu2+ [periplasm] → Cu2+ [cytosol]. Copper transport in via permease (no H+), encoded by WP_034547090.1.
- ATP [cytosol] + Cu2+ [cytosol] + H2O [cytosol] → ADP [cytosol] + H+ [cytosol] + Phosphate [cytosol] + Cu2+ [periplasm]. Copper (Cu+2) ABC transporter (periplasm) (EC 3.6.3.4), encoded by WP_034546482.1.
- Reduced FMN + Methanesulfonate + O2 → Formaldehyde + FMN + H+ + H2O + Sulfite in the cytosol. FMNH2-dependent monooxygenase (methanesulfonate) (EC 1.14.14.5), no gene assigned.
- ATP [cytosol] + H2O [cytosol] + Magnesium [periplasm] → ADP [cytosol] + H+ [cytosol] + Magnesium [cytosol] + Phosphate [cytosol]. Magnesium (Mg+2) ABC transporter (ubtake, periplasm) (EC 3.6.3.2), encoded by WP_034545969.1 or WP_034547402.1.
- Ammonium [periplasm] ⇌ Ammonium [cytosol]. Ammonia reversible transport (periplasm), spontaneous (no gene).
- O2 [periplasm] ⇌ O2 [cytosol]. O2 transport via diffusion (periplasm), spontaneous (no gene).
- H+ [periplasm] + Sulfate [periplasm] → H+ [cytosol] + Sulfate [cytosol]. Sulfate transport in via proton symport (periplasm to cytoplasm), no gene assigned.
- ATP [cytosol] + Cadmium [cytosol] + H2O [cytosol] → ADP [cytosol] + H+ [cytosol] + Phosphate [cytosol] + Cadmium [periplasm]. Cadmium (Cd+2) ABC transporter (periplasm) (EC 3.6.3.46), encoded by WP_034546482.1.
- Cadmium [periplasm] → Cadmium [cytosol]. Cadmium (+2) transport in via permease (no H+), encoded by WP_034547090.1.
- Cadmium [cytosol] + H+ [periplasm] → H+ [cytosol] + Cadmium [periplasm]. Cadmium (Cd+2) transport out via proton antiport (periplasm), encoded by WP_034546848.1 or WP_081884505.1.
- ATP [cytosol] + Co2+ [cytosol] + H2O [cytosol] → ADP [cytosol] + H+ [cytosol] + Phosphate [cytosol] + Co2+ [periplasm]. Cobalt (Co+2) ABC transporter (periplasm), encoded by WP_034546482.1.
- Co2+ [periplasm] → Co2+ [cytosol]. Cobalt transport in via permease (no H+), encoded by WP_034547090.1.
- Co2+ [cytosol] + H+ [periplasm] → H+ [cytosol] + Co2+ [periplasm]. Cobalt (Co+2) transport out via proton antiport (periplasm), encoded by WP_034546848.1 or WP_081884505.1.
- ATP [cytosol] + H2O [cytosol] + Fe2+ [periplasm] → ADP [cytosol] + Fe2+ [cytosol] + H+ [cytosol] + Phosphate [cytosol]. Iron (II) transport via ABC system (periplasm), encoded by WP_034547023.1.
- Fe2+ [cytosol] + H+ [periplasm] → H+ [cytosol] + Fe2+ [periplasm]. Iron (Fe+2) transport out via proton antiport (periplasm), encoded by WP_034546848.1.
- Fe2+ [periplasm] → Fe2+ [cytosol]. Iron (+2) transport in via permease (no H+), encoded by WP_034547090.1.
- 4 Fe2+ + 4 H+ + O2 → 4 Fe3+ + 2 H2O in the periplasm. Ferroxidase (EC 1.16.3.1), encoded by WP_034547624.1 or WP_034547752.1.
- Mn2+ [cytosol] + H+ [periplasm] → H+ [cytosol] + Mn2+ [periplasm]. Manganese (Mn+2) transport out via proton antiport (periplasm), encoded by WP_034546848.1 or WP_081884505.1.
- Mn2+ [periplasm] → Mn2+ [cytosol]. Manganese transport in via permease (no H+), encoded by WP_034547090.1.
- ATP [cytosol] + H2O [cytosol] + Nickel [cytosol] → ADP [cytosol] + H+ [cytosol] + Phosphate [cytosol] + Nickel [periplasm]. Nickle (Ni+2) ABC transporter (periplasm) (EC 3.6.3.24), encoded by WP_034546482.1.
- Nickel [periplasm] → Nickel [cytosol]. Nickel (+2) transport in via permease (no H+), no gene assigned.
- Nickel [cytosol] + H+ [periplasm] → H+ [cytosol] + Nickel [periplasm]. Nickle (Ni+2) transport out via proton antiport (periplasm), encoded by WP_034546848.1 or WP_081884505.1.
- ATP [cytosol] + H2O [cytosol] + Zinc [cytosol] → ADP [cytosol] + H+ [cytosol] + Phosphate [cytosol] + Zinc [periplasm]. Zinc (Zn+2) ABC transporter, efflux (periplasm) (EC 3.6.3.5), encoded by WP_034546482.1.
- Zinc [periplasm] → Zinc [cytosol]. Zinc transport in via permease (no H+), encoded by WP_034547090.1.
- Zinc [cytosol] + H+ [periplasm] → H+ [cytosol] + Zinc [periplasm]. Zinc (Zn+2) transport out via proton antiport (periplasm), encoded by WP_034546848.1 or WP_081884505.1.

Genes: WP_034548105.1, WP_034546482.1, WP_034546848.1, WP_081884505.1, WP_034547090.1, WP_034547035.1, WP_034547624.1, WP_034547752.1, WP_034547023.1, WP_034545969.1, WP_034547402.1